L-homocysteine biosynthesis in Sphingobium terrigena

Class: Amino-acid biosynthesis. Proteins placed by automatic annotation (unreviewed entries).

Sub-pathway: L-homocysteine from S-adenosyl-L-homocysteine
Step 1 of 1: adenosylhomocysteinase (EC 3.13.2.1). Genes: ahcY (D0Z70_09595, A0A418YT20)
  S-adenosyl-L-homocysteine + H2O = L-homocysteine + adenosine [RHEA:21708]
